Entner-Doudoroff pathway in Polaribacter MED152

Genome GCF_000152945.2 (Bacteroidota); 1 of 1 orthologous groups present.

- Eda, 2-keto-3-deoxy-6-phosphogluconate aldolase (COG0800; EC 4.1.2.14): MED152_RS10050 (WP_015481769.1, 222 aa)
  2-dehydro-3-deoxy-6-phospho-D-gluconate = D-glyceraldehyde 3-phosphate + pyruvate
